Vesicle trafficking > post-Golgi trafficking > vesicle tethering > Golgin-mediated tethering > golgin (GC5/TMF)
Acer truncatum, MapMan bin assignment (PLAZA 5.0)

Identifier: 22.3.4.10.6
Parent bin: Vesicle trafficking > post-Golgi trafficking > vesicle tethering > Golgin-mediated tethering

Genes assigned to this bin (1):
- Atru.chr1.3345
